Transport, Outer Membrane Porin in Gemmata obscuriglobus UQM 2246
Subsystem of EMBL GEMs Gemmata obscuriglobus UQM 2246, a genome-scale metabolic model of Gemmata obscuriglobus UQM 2246. It holds 26 reactions and 1 gene.
The model file names no subsystems; reactions are grouped by the subsystem or pathway that their identifiers have in BiGG, VMH, KEGG or MetaCyc, so a group may be only a fragment of its pathway.

1. N-acetylmuramate transport via diffusion (extracellular to periplasm) (ACMUMtex)
   N-Acetylmuramate [extracellular space] -> N-Acetylmuramate [periplasm]

2. L-arginine transport via diffusion (extracellular to periplasm) (ARGtex)
   L-Arginine [extracellular space] <-> L-Arginine [periplasm]

3. L-aspartate transport via diffusion (extracellular to periplasm) (ASPtex)
   L-Aspartate [extracellular space] <-> L-Aspartate [periplasm]

4. Cellobiose transport transport via diffusion extracellular to periplasm (CLBtex)
   Cellobiose [extracellular space] <-> Cellobiose [periplasm]
   Genes: WP_010036418.1

5. Cellobiose transport via permease (CLBtpp)
   Cellobiose [periplasm] -> Cellobiose [cytosol]

6. Chloride (Cl-1) transport via diffusion (extracellular to periplasm) (CLtex)
   Chloride [extracellular space] <-> Chloride [periplasm]

7. D-lactate transport via diffusion (extracellular to periplasm) (D_LACtex)
   D-Lactate [extracellular space] <-> D-Lactate [periplasm]

8. Fumarate transport via diffusion (extracellular to periplasm) (FUMtex)
   Fumarate [extracellular space] <-> Fumarate [periplasm]

9. D-glucose 1-phosphate transport via diffusion (G1Ptex)
   D-Glucose 1-phosphate [extracellular space] <-> D-Glucose 1-phosphate [periplasm]

10. D-galactose 1-phosphate transport via diffusion (extracellular to periplasm) (GAL1Ptex)
   Alpha-D-Galactose 1-phosphate [extracellular space] <-> Alpha-D-Galactose 1-phosphate [periplasm]

11. L-galactonate transport via diffusion (extracellular to periplasm) (GALCTNLtex)
   L-Galactonate [extracellular space] <-> L-Galactonate [periplasm]

12. D-galactonate transport via diffusion (extracellular to periplasm) (GALCTNtex)
   D-Galactonate [extracellular space] <-> D-Galactonate [periplasm]

13. D-galacturonate transport via diffusion (extracellular to periplasm) (GALURtex)
   D-Galacturonate [extracellular space] <-> D-Galacturonate [periplasm]

14. Glutathione transport via diffusion (extracellular to periplasm) (GTHRDtex)
   Reduced glutathione [extracellular space] <-> Reduced glutathione [periplasm]

15. H2O transport via diffusion (extracellular to periplasm) (H2Otex)
   H2O [extracellular space] <-> H2O [periplasm]
   Genes: none (spontaneous)

16. H2s transport via diffusion (extracellular to periplasm) (H2Stex)
   Hydrogen sulfide [extracellular space] <-> Hydrogen sulfide [periplasm]

17. Potassium transport via diffusion (extracellular to periplasm) (Ktex)
   Potassium [extracellular space] <-> Potassium [periplasm]

18. L-lactate transport via diffusion (extracellular to periplasm) (L_LACtex)
   L-Lactate [extracellular space] <-> L-Lactate [periplasm]

19. L-lysine transport via diffusion (extracellular to periplasm) (LYStex)
   L-Lysine [extracellular space] <-> L-Lysine [periplasm]

20. Molybdate transport via diffusion (extracellular to periplasm) (MOBDtex)
   Molybdate [extracellular space] <-> Molybdate [periplasm]

21. Ammonia transport via diffusion (extracellular to periplasm) (NH4tex)
   Ammonium [extracellular space] <-> Ammonium [periplasm]
   Genes: none (spontaneous)

22. Nitrate transport via diffusion (extracellular to periplasm) (NO3tex)
   Nitrate [extracellular space] <-> Nitrate [periplasm]

23. Sulfate transport via diffusion (extracellular to periplasm) (SO4tex)
   Sulfate [extracellular space] <-> Sulfate [periplasm]

24. D-tartrate transport via diffusion (extracellular to periplasm) (TARTRDtex)
   D-tartrate [extracellular space] <-> D-tartrate [periplasm]

25. Trehalose transport via diffusion (extracellular to periplasm) (TREtex)
   Trehalose [extracellular space] <-> Trehalose [periplasm]

26. Thiosulfate transport via diffusion (extracellular to periplasm) (TSULtex)
   Thiosulfate [extracellular space] <-> Thiosulfate [periplasm]